Biotin biosynthesis in Acetobacter lovaniensis

Class: Cofactor biosynthesis. Proteins placed by automatic annotation (unreviewed entries).

Sub-pathway: 7,8-diaminononanoate from 8-amino-7-oxononanoate (SAM route)
Step 1 of 1: adenosylmethionine--8-amino-7-oxononanoate transaminase (EC 2.6.1.62). Genes: bioA (HNR55_000204, A0A841QBJ4)
  (8S)-8-amino-7-oxononanoate + S-adenosyl-L-methionine = S-adenosyl-4-methylsulfanyl-2-oxobutanoate + (7R,8S)-7,8-diammoniononanoate [RHEA:16861]

Sub-pathway: biotin from 7,8-diaminononanoate
Step 1 of 2: dethiobiotin synthase (EC 6.3.3.3). Genes: bioD (HNR55_000201, A0A841QB35)
  (7R,8S)-7,8-diammoniononanoate + CO2 + ATP = (4R,5S)-dethiobiotin + ADP + phosphate + 3 H(+) [RHEA:15805]
Step 2 of 2: biotin synthase (EC 2.8.1.6). Genes: bioB (HNR55_000137, A0A841QAZ8)
  (4R,5S)-dethiobiotin + (sulfur carrier)-SH + 2 reduced [2Fe-2S]-[ferredoxin] + 2 S-adenosyl-L-methionine = (sulfur carrier)-H + biotin + 2 5'-deoxyadenosine + 2 L-methionine + 2 oxidized [2Fe-2S]-[ferredoxin] [RHEA:22060]
